Cyanoamino acid metabolism - Mycoavidus cysteinexigens
KEGG pathway mcys00460
Organism: Mycoavidus cysteinexigens (Prokaryotes > Bacteria > Betaproteobacteria > Mycoavidus)
Projected from a reference pathway through KEGG orthologs, so not all of it need apply to this organism.
Class: Metabolism > Metabolism of other amino acids

Reactions:
- L-Asparagine => L-Aspartate. L-Asparagine + H2O <=> L-Aspartate + Ammonia (R00485, EC 3.5.1.1). Catalysed by L-asparaginase: MCB1EB_0849.
- Glycine <=> L-Serine. 5,10-Methylenetetrahydrofolate + Glycine + H2O <=> Tetrahydrofolate + L-Serine (R00945, EC 2.1.2.1). Catalysed by glycine hydroxymethyltransferase: MCB1EB_1789.
